Organism: Magnetofaba australis IT-1. Proteins placed by automatic annotation (unreviewed entries).

Sub-pathway: thiamine phosphate from 4-amino-2-methyl-5-diphosphomethylpyrimidine and 4-methyl-5-(2-phosphoethyl)-thiazole
Step 1 of 1: thiamine phosphate synthase (EC 2.5.1.3). Genes: thiE (MAIT1_00297, A0A1Y2K7W2)
  4-methyl-5-(2-phosphooxyethyl)-thiazole + 4-amino-2-methyl-5-(diphosphooxymethyl)pyrimidine + H(+) = thiamine phosphate + diphosphate [RHEA:22328]
  2-[(2R,5Z)-2-carboxy-4-methylthiazol-5(2H)-ylidene]ethyl phosphate + 4-amino-2-methyl-5-(diphosphooxymethyl)pyrimidine + 2 H(+) = thiamine phosphate + CO2 + diphosphate [RHEA:47844]
  2-(2-carboxy-4-methylthiazol-5-yl)ethyl phosphate + 4-amino-2-methyl-5-(diphosphooxymethyl)pyrimidine + 2 H(+) = thiamine phosphate + CO2 + diphosphate [RHEA:47848]

Sub-pathway: thiamine diphosphate from thiamine phosphate
Step 1 of 1: thiamine-phosphate kinase (EC 2.7.4.16). Genes: thiL (MAIT1_01252, A0A1Y2K7G7)
  thiamine phosphate + ATP = thiamine diphosphate + ADP [RHEA:15913]

Not placed at a step:
Member: phosphomethylpyrimidine synthase (EC 4.1.99.17). Genes: thiC (MAIT1_00888, A0A1Y2K2G7)
  5-amino-1-(5-phospho-beta-D-ribosyl)imidazole + S-adenosyl-L-methionine = 4-amino-2-methyl-5-(phosphooxymethyl)pyrimidine + CO + 5'-deoxyadenosine + formate + L-methionine + 3 H(+) [RHEA:24840]
Member: thiazole synthase (EC 2.8.1.10). Genes: thiG (MAIT1_01913, A0A1Y2K1K6)
  [ThiS sulfur-carrier protein]-C-terminal-Gly-aminoethanethioate + 2-iminoacetate + 1-deoxy-D-xylulose 5-phosphate = [ThiS sulfur-carrier protein]-C-terminal Gly-Gly + 2-[(2R,5Z)-2-carboxy-4-methylthiazol-5(2H)-ylidene]ethyl phosphate + 2 H2O + H(+) [RHEA:26297]
Other members. Genes: MAIT1_00964 (A0A1Y2K111), MAIT1_03347 (A0A1Y2K792)

Pathway: thiamine diphosphate biosynthesis (cofactor biosynthesis) in Magnetofaba australis IT-1.
